Pathway: leukotriene metabolic pathway
Species: Rattus rattus
Database: Rat Genome Database Pathway Ontology annotations
Description: Those metabolic reactions involved in the synthesis, utilization and/or degradation of leukotrienes - a class of eicosanoids whose effects include vasoconstriction and bronchoconstriction.
Identifier: PW:0000464
Parent terms: is a lipoxygenase mediated pathway of arachidonic acid metabolism; is a eicosanoid metabolic pathway
Evidence codes: ISO sequence orthology

Genes annotated directly (4):
- Alox5 (arachidonate 5-lipoxygenase): ISO PMID:17517102; ISO PMID:7665580
- Alox5ap (arachidonate 5-lipoxygenase activating protein): ISO PMID:18945963; ISO PMID:2300173
- Lta4h (leukotriene A4 hydrolase): ISO PMID:17517102
- Ltc4s (leukotriene C4 synthase): ISO PMID:17517102
